Clusters of the STRING functional association network
Organism: Dinothrombium tinctorium
Each line gives the genes, then the name.

B4U79_06429 (Olfactomedin-like protein 2B); B4U79_04470 (G-protein coupled receptor GRL101-like protein); B4U79_14096 (Uncharacterized protein); B4U79_11639 (Neuroendocrine convertase 1-like protein); B4U79_00396 (Neuroendocrine convertase 1-like protein); B4U79_10231 (Neuroendocrine convertase 1-like protein); B4U79_08480 (Furin-like protease 1: isoforms 1/1-X/2); B4U79_01419 (G-protein coupled receptor GRL101-like protein); B4U79_10808 (E3 ubiquitin-protein ligase RNF38-like protein); B4U79_02356 (Neuroendocrine convertase 1-like protein); B4U79_12624 (E3 ubiquitin-protein ligase RNF38-like protein); B4U79_06836 (E3 ubiquitin-protein ligase Arkadia-like protein); B4U79_01634 (Striated muscle preferentially expressed protein kinase-like protein); B4U79_09812 (Relaxin receptor 1-like protein); B4U79_06704 (Ig-like V-type domain-containing protein FAM187A); B4U79_01244 (Adenosine A3 receptor-like protein); B4U79_10623 (La-related protein 6-like protein); B4U79_07330 (G-protein coupled receptor GRL101-like protein); B4U79_08594 (G-protein coupled receptor GRL101-like protein); B4U79_01911 (E3 ubiquitin-protein ligase RNF103-like protein); B4U79_17737 (Uncharacterized protein); B4U79_12155 (Olfactomedin-like protein 2B); B4U79_15496 (Proteinase T-like protein); B4U79_16585 (Leucine rich repeat containing protein 10-like protein); B4U79_04501 (G_PROTEIN_RECEP_F1_2 domain-containing protein); B4U79_10149 (Adenosine A3 receptor-like protein); B4U79_12602 (Muscle M-line assembly protein unc-89-like protein); B4U79_12601 (Muscle M-line assembly protein unc-89-like protein); B4U79_06444 (Alkaline serine protease-like protein); B4U79_06680 (RING finger protein 150-like protein); B4U79_10518 (G-protein coupled receptor GRL101-like protein); B4U79_17911 (Zinc finger-like protein); B4U79_06416 (P/Homo B domain-containing protein) -> Mixed, incl. Activation of adenylate cyclase activity, and Peptidase S8/S53 domain superfamily
B4U79_02796 (Ras-related protein M-Ras-like protein); B4U79_13462 (Kinase suppressor of Ras (KSR)-like protein); B4U79_00707 (Kinase suppressor of Ras 2-like protein); B4U79_08782 (Protein LAP2-like protein); B4U79_06784 (Serine/threonine-protein kinase A-Raf-like isoform X1); B4U79_03454 (GTP-binding protein Di-Ras2-like protein); B4U79_02744 (Protein scribble-like protein); B4U79_01411 (Uncharacterized protein); B4U79_04339 (GTPase HRas-like protein); B4U79_05342 (Non-specific serine/threonine protein kinase); B4U79_03999 (Brca1-associated protein-like protein); B4U79_07670 (Uncharacterized protein); B4U79_07317 (Ras-like protein rasG); B4U79_10662 (Ras-related protein R-Ras2-like protein); B4U79_03487 (Dual specificity mitogen-activated protein kinase kinase 1-like protei) -> Mixed, incl. Small GTPase, Ras-type, and ERK1 and ERK2 cascade
B4U79_06429 (Olfactomedin-like protein 2B); B4U79_04470 (G-protein coupled receptor GRL101-like protein); B4U79_11639 (Neuroendocrine convertase 1-like protein); B4U79_00396 (Neuroendocrine convertase 1-like protein); B4U79_10231 (Neuroendocrine convertase 1-like protein); B4U79_08480 (Furin-like protease 1: isoforms 1/1-X/2); B4U79_10808 (E3 ubiquitin-protein ligase RNF38-like protein); B4U79_02356 (Neuroendocrine convertase 1-like protein); B4U79_12624 (E3 ubiquitin-protein ligase RNF38-like protein); B4U79_01634 (Striated muscle preferentially expressed protein kinase-like protein); B4U79_06704 (Ig-like V-type domain-containing protein FAM187A); B4U79_01244 (Adenosine A3 receptor-like protein); B4U79_07330 (G-protein coupled receptor GRL101-like protein); B4U79_08594 (G-protein coupled receptor GRL101-like protein); B4U79_01911 (E3 ubiquitin-protein ligase RNF103-like protein); B4U79_17737 (Uncharacterized protein); B4U79_12155 (Olfactomedin-like protein 2B); B4U79_15496 (Proteinase T-like protein); B4U79_16585 (Leucine rich repeat containing protein 10-like protein); B4U79_10149 (Adenosine A3 receptor-like protein); B4U79_12602 (Muscle M-line assembly protein unc-89-like protein); B4U79_12601 (Muscle M-line assembly protein unc-89-like protein); B4U79_06444 (Alkaline serine protease-like protein); B4U79_06680 (RING finger protein 150-like protein); B4U79_10518 (G-protein coupled receptor GRL101-like protein); B4U79_17911 (Zinc finger-like protein); B4U79_06416 (P/Homo B domain-containing protein) -> Mixed, incl. Peptidase S8/S53 domain superfamily, and Activation of adenylate cyclase activity
B4U79_06429 (Olfactomedin-like protein 2B); B4U79_04470 (G-protein coupled receptor GRL101-like protein); B4U79_11639 (Neuroendocrine convertase 1-like protein); B4U79_00396 (Neuroendocrine convertase 1-like protein); B4U79_10231 (Neuroendocrine convertase 1-like protein); B4U79_08480 (Furin-like protease 1: isoforms 1/1-X/2); B4U79_02356 (Neuroendocrine convertase 1-like protein); B4U79_01634 (Striated muscle preferentially expressed protein kinase-like protein); B4U79_06704 (Ig-like V-type domain-containing protein FAM187A); B4U79_01244 (Adenosine A3 receptor-like protein); B4U79_07330 (G-protein coupled receptor GRL101-like protein); B4U79_01911 (E3 ubiquitin-protein ligase RNF103-like protein); B4U79_17737 (Uncharacterized protein); B4U79_12155 (Olfactomedin-like protein 2B); B4U79_16585 (Leucine rich repeat containing protein 10-like protein); B4U79_10149 (Adenosine A3 receptor-like protein); B4U79_12602 (Muscle M-line assembly protein unc-89-like protein); B4U79_12601 (Muscle M-line assembly protein unc-89-like protein); B4U79_06680 (RING finger protein 150-like protein); B4U79_10518 (G-protein coupled receptor GRL101-like protein); B4U79_17911 (Zinc finger-like protein); B4U79_06416 (P/Homo B domain-containing protein) -> Mixed, incl. P domain, and Negative regulation of pupariation
B4U79_06429 (Olfactomedin-like protein 2B); B4U79_04470 (G-protein coupled receptor GRL101-like protein); B4U79_00396 (Neuroendocrine convertase 1-like protein); B4U79_10231 (Neuroendocrine convertase 1-like protein); B4U79_01634 (Striated muscle preferentially expressed protein kinase-like protein); B4U79_01244 (Adenosine A3 receptor-like protein); B4U79_07330 (G-protein coupled receptor GRL101-like protein); B4U79_12155 (Olfactomedin-like protein 2B); B4U79_16585 (Leucine rich repeat containing protein 10-like protein); B4U79_10149 (Adenosine A3 receptor-like protein); B4U79_12602 (Muscle M-line assembly protein unc-89-like protein); B4U79_12601 (Muscle M-line assembly protein unc-89-like protein); B4U79_06680 (RING finger protein 150-like protein); B4U79_10518 (G-protein coupled receptor GRL101-like protein); B4U79_17911 (Zinc finger-like protein); B4U79_06416 (P/Homo B domain-containing protein) -> Mixed, incl. Negative regulation of pupariation, and P domain
B4U79_04470 (G-protein coupled receptor GRL101-like protein); B4U79_01634 (Striated muscle preferentially expressed protein kinase-like protein); B4U79_01244 (Adenosine A3 receptor-like protein); B4U79_10149 (Adenosine A3 receptor-like protein); B4U79_12602 (Muscle M-line assembly protein unc-89-like protein); B4U79_12601 (Muscle M-line assembly protein unc-89-like protein) -> Mixed, incl. Negative regulation of pupariation, and M band
B4U79_00707 (Kinase suppressor of Ras 2-like protein); B4U79_08782 (Protein LAP2-like protein); B4U79_06784 (Serine/threonine-protein kinase A-Raf-like isoform X1); B4U79_01411 (Uncharacterized protein); B4U79_04339 (GTPase HRas-like protein); B4U79_05342 (Non-specific serine/threonine protein kinase); B4U79_07670 (Uncharacterized protein); B4U79_07317 (Ras-like protein rasG); B4U79_10662 (Ras-related protein R-Ras2-like protein); B4U79_03487 (Dual specificity mitogen-activated protein kinase kinase 1-like protei) -> Mixed, incl. ERK1 and ERK2 cascade, and Small GTPase, Ras-type
B4U79_10231 (Neuroendocrine convertase 1-like protein); B4U79_16585 (Leucine rich repeat containing protein 10-like protein); B4U79_06680 (RING finger protein 150-like protein); B4U79_10518 (G-protein coupled receptor GRL101-like protein); B4U79_17911 (Zinc finger-like protein); B4U79_06416 (P/Homo B domain-containing protein) -> Mixed, incl. Peptidase S8, subtilisin, Ser-active site, and Negative regulation of pupariation
B4U79_00707 (Kinase suppressor of Ras 2-like protein); B4U79_06784 (Serine/threonine-protein kinase A-Raf-like isoform X1); B4U79_01411 (Uncharacterized protein); B4U79_04339 (GTPase HRas-like protein); B4U79_03487 (Dual specificity mitogen-activated protein kinase kinase 1-like protei) -> ERK1 and ERK2 cascade, and MAP-kinase scaffold activity
B4U79_13001 (Glycoprotein hormone beta-5-like protein); B4U79_11898 (Lutropin-choriogonadotropic hormone receptor-like protein); B4U79_14574 (BTB domain-containing protein); B4U79_02865 (Leucine-rich repeat-containing G-protein coupled receptor 5A-like prot); B4U79_15406 (Leucine-rich repeat-containing G-protein coupled receptor 5-like prote); B4U79_00558 (Mucin-5B-like protein) -> Glycoprotein hormone receptor family, and DAN domain
B4U79_12170 (Neuroendocrine convertase 2-like protein); B4U79_04110 (Leucine-rich repeat-containing protein 15-like protein); B4U79_01573 (Neuroendocrine protein 7B2-like protein); B4U79_08219 (Csa-PI kinase-like protein); B4U79_09371 (Leucine-rich repeat-containing protein 4B-like protein); B4U79_02012 (Receptor-type tyrosine-protein phosphatase N2-like protein); B4U79_11734 (Csa-PI kinase-like protein); B4U79_00684 (Leucine-rich repeat-containing protein 4B-like protein); B4U79_03448 (Receptor-type tyrosine-protein phosphatase N2-like protein); B4U79_00343 (Tetraspanin); B4U79_01735 (Chondroadherin-like protein); B4U79_12168 (Neuroendocrine convertase 2-like protein); B4U79_03139 (Carboxypeptidase D-like protein) -> Mixed, incl. Carboxypeptidase-like, regulatory domain superfamily, and Larval wandering behavior
B4U79_04110 (Leucine-rich repeat-containing protein 15-like protein); B4U79_08219 (Csa-PI kinase-like protein); B4U79_09371 (Leucine-rich repeat-containing protein 4B-like protein); B4U79_11734 (Csa-PI kinase-like protein); B4U79_00684 (Leucine-rich repeat-containing protein 4B-like protein); B4U79_00343 (Tetraspanin); B4U79_01735 (Chondroadherin-like protein); B4U79_03139 (Carboxypeptidase D-like protein) -> Carboxypeptidase-like, regulatory domain superfamily, and Leucine rich repeat 4
B4U79_12170 (Neuroendocrine convertase 2-like protein); B4U79_01573 (Neuroendocrine protein 7B2-like protein); B4U79_02012 (Receptor-type tyrosine-protein phosphatase N2-like protein); B4U79_03448 (Receptor-type tyrosine-protein phosphatase N2-like protein); B4U79_12168 (Neuroendocrine convertase 2-like protein) -> Larval wandering behavior, and Receptor-type tyrosine-protein phosphatase-like N/N2
B4U79_18627 (Metalloendopeptidase); B4U79_13609 (PERQ amino acid-rich with GYF domain-containing protein 2-like isoform); B4U79_11505 (Lysyl oxidase-like protein); B4U79_12942 (Lysyl oxidase-like protein); B4U79_19173 (Metalloendopeptidase) -> Crosslinking of collagen fibrils
B4U79_11487 (Trypsin-7-like protein); B4U79_02554 (Trypsin 3A1-like protein); B4U79_00192 (Peptidase S1 domain-containing protein); B4U79_03617 (Trypsin-1-like protein); B4U79_18352 (Trypsin-1-like protein); B4U79_09988 (Trypsin-1-like protein); B4U79_04215 (Uncharacterized protein); B4U79_15754 (Serine proteases 1/2-like protein); B4U79_06443 (Trypsin-1-like protein); B4U79_10244 (Peptidase S1 domain-containing protein); B4U79_06187 (Transmembrane protease serine 9-like protein); B4U79_05990 (Peptidase S1 domain-containing protein); B4U79_04017 (Peptidase S1 domain-containing protein); B4U79_17844 (Serine proteinase stubble-like protein); B4U79_04419 (Serine-type enodpeptidase-like protein); B4U79_06426 (Venom protease-like protein); B4U79_04851 (Trypsin-1-like protein); B4U79_16930 (Serine proteinase stubble-like protein); B4U79_13842 (CUB and LDL domains-containing trypsin-like serine peptidase 1 protein); B4U79_07923 (Peptidase S1 domain-containing protein); B4U79_16654 (Polyserase-2-like protein); B4U79_05988 (Serine proteinase stubble-like protein); B4U79_00591 (Trypsin-7-like protein); B4U79_02788 (Serine proteinase stubble-like protein); B4U79_02389 (Testisin-like protein); B4U79_10923 (Trypsin-3-like protein); B4U79_04099 (Chymotrypsinogen B2-like protein); B4U79_14181 (Serine proteinase stubble-like protein); B4U79_04420 (Chymotrypsinogen 2-like protein); B4U79_04852 (Serine protease snake-like protein); B4U79_17039 (Chymotrypsinogen B2-like protein); B4U79_05954 (Peptidase S1 domain-containing protein); B4U79_08083 (Peptidase S1 domain-containing protein); B4U79_06188 (Transmembrane protease serine 9-like protein); B4U79_06346 (Clotting factor B-like protein); B4U79_05650 (Serine protease 7-like protein); B4U79_00371 (Tryptase-2-like protein); B4U79_11992 (Chymotrypsin 1-like protein); B4U79_18528 (Enteropeptidase-like protein); B4U79_05858 (Transmembrane protease serine 9-like protein); B4U79_01914 (Trypsin-1-like protein); B4U79_08154 (Trypsin-1-like protein); B4U79_08745 (Peptidase S1 domain-containing protein); B4U79_00592 (Plasma kallikrein-like protein); B4U79_06550 (Plasminogen-like protein); B4U79_10343 (Polyserase-2-like protein); B4U79_18250 (Transmembrane protease serine 9-like protein); B4U79_05193 (Trypsin-like serine protease 3); B4U79_08574 (Serine protease snake-like protein); B4U79_07508 (Clotting factor B-like isoform X1); B4U79_03604 (Trypsin-1-like protein); B4U79_11088 (Plasma kallikrein-like protein); B4U79_15430 (Peptidase S1 domain-containing protein); B4U79_15880 (Serine proteinase stubble-like protein); B4U79_07710 (Peptidase S1 domain-containing protein); B4U79_14689 (Tryptase-like protein); B4U79_13781 (Trypsin-1-like protein); B4U79_09765 (Clotting factor B-like protein); B4U79_14600 (Peptidase S1 domain-containing protein) -> Peptidase S1A, chymotrypsin family
B4U79_11487 (Trypsin-7-like protein); B4U79_02554 (Trypsin 3A1-like protein); B4U79_00192 (Peptidase S1 domain-containing protein); B4U79_03617 (Trypsin-1-like protein); B4U79_18352 (Trypsin-1-like protein); B4U79_09988 (Trypsin-1-like protein); B4U79_04215 (Uncharacterized protein); B4U79_15754 (Serine proteases 1/2-like protein); B4U79_06443 (Trypsin-1-like protein); B4U79_10244 (Peptidase S1 domain-containing protein); B4U79_06187 (Transmembrane protease serine 9-like protein); B4U79_05990 (Peptidase S1 domain-containing protein); B4U79_17844 (Serine proteinase stubble-like protein); B4U79_04419 (Serine-type enodpeptidase-like protein); B4U79_06426 (Venom protease-like protein); B4U79_16930 (Serine proteinase stubble-like protein); B4U79_13842 (CUB and LDL domains-containing trypsin-like serine peptidase 1 protein); B4U79_07923 (Peptidase S1 domain-containing protein); B4U79_16654 (Polyserase-2-like protein); B4U79_05988 (Serine proteinase stubble-like protein); B4U79_00591 (Trypsin-7-like protein); B4U79_02389 (Testisin-like protein); B4U79_10923 (Trypsin-3-like protein); B4U79_04099 (Chymotrypsinogen B2-like protein); B4U79_14181 (Serine proteinase stubble-like protein); B4U79_04420 (Chymotrypsinogen 2-like protein); B4U79_04852 (Serine protease snake-like protein); B4U79_05954 (Peptidase S1 domain-containing protein); B4U79_08083 (Peptidase S1 domain-containing protein); B4U79_06346 (Clotting factor B-like protein); B4U79_05650 (Serine protease 7-like protein); B4U79_00371 (Tryptase-2-like protein); B4U79_11992 (Chymotrypsin 1-like protein); B4U79_18528 (Enteropeptidase-like protein); B4U79_05858 (Transmembrane protease serine 9-like protein); B4U79_01914 (Trypsin-1-like protein); B4U79_08154 (Trypsin-1-like protein); B4U79_08745 (Peptidase S1 domain-containing protein); B4U79_00592 (Plasma kallikrein-like protein); B4U79_10343 (Polyserase-2-like protein); B4U79_18250 (Transmembrane protease serine 9-like protein); B4U79_05193 (Trypsin-like serine protease 3); B4U79_08574 (Serine protease snake-like protein); B4U79_07508 (Clotting factor B-like isoform X1); B4U79_03604 (Trypsin-1-like protein); B4U79_11088 (Plasma kallikrein-like protein); B4U79_15430 (Peptidase S1 domain-containing protein); B4U79_15880 (Serine proteinase stubble-like protein); B4U79_07710 (Peptidase S1 domain-containing protein); B4U79_14689 (Tryptase-like protein); B4U79_13781 (Trypsin-1-like protein); B4U79_09765 (Clotting factor B-like protein) -> Peptidase S1A, chymotrypsin family
B4U79_11487 (Trypsin-7-like protein); B4U79_02554 (Trypsin 3A1-like protein); B4U79_03617 (Trypsin-1-like protein); B4U79_18352 (Trypsin-1-like protein); B4U79_09988 (Trypsin-1-like protein); B4U79_15754 (Serine proteases 1/2-like protein); B4U79_10244 (Peptidase S1 domain-containing protein); B4U79_05990 (Peptidase S1 domain-containing protein); B4U79_17844 (Serine proteinase stubble-like protein); B4U79_04419 (Serine-type enodpeptidase-like protein); B4U79_16930 (Serine proteinase stubble-like protein); B4U79_13842 (CUB and LDL domains-containing trypsin-like serine peptidase 1 protein); B4U79_07923 (Peptidase S1 domain-containing protein); B4U79_16654 (Polyserase-2-like protein); B4U79_05988 (Serine proteinase stubble-like protein); B4U79_00591 (Trypsin-7-like protein); B4U79_02389 (Testisin-like protein); B4U79_10923 (Trypsin-3-like protein); B4U79_04099 (Chymotrypsinogen B2-like protein); B4U79_04420 (Chymotrypsinogen 2-like protein); B4U79_04852 (Serine protease snake-like protein); B4U79_08083 (Peptidase S1 domain-containing protein); B4U79_06346 (Clotting factor B-like protein); B4U79_05650 (Serine protease 7-like protein); B4U79_11992 (Chymotrypsin 1-like protein); B4U79_18528 (Enteropeptidase-like protein); B4U79_01914 (Trypsin-1-like protein); B4U79_08154 (Trypsin-1-like protein); B4U79_00592 (Plasma kallikrein-like protein); B4U79_10343 (Polyserase-2-like protein); B4U79_05193 (Trypsin-like serine protease 3); B4U79_08574 (Serine protease snake-like protein); B4U79_07508 (Clotting factor B-like isoform X1); B4U79_03604 (Trypsin-1-like protein); B4U79_15430 (Peptidase S1 domain-containing protein); B4U79_15880 (Serine proteinase stubble-like protein); B4U79_07710 (Peptidase S1 domain-containing protein); B4U79_14689 (Tryptase-like protein); B4U79_13781 (Trypsin-1-like protein); B4U79_09765 (Clotting factor B-like protein) -> Trypsin-like serine protease
B4U79_02554 (Trypsin 3A1-like protein); B4U79_03617 (Trypsin-1-like protein); B4U79_18352 (Trypsin-1-like protein); B4U79_09988 (Trypsin-1-like protein); B4U79_15754 (Serine proteases 1/2-like protein); B4U79_10244 (Peptidase S1 domain-containing protein); B4U79_05990 (Peptidase S1 domain-containing protein); B4U79_17844 (Serine proteinase stubble-like protein); B4U79_04419 (Serine-type enodpeptidase-like protein); B4U79_16930 (Serine proteinase stubble-like protein); B4U79_13842 (CUB and LDL domains-containing trypsin-like serine peptidase 1 protein); B4U79_07923 (Peptidase S1 domain-containing protein); B4U79_16654 (Polyserase-2-like protein); B4U79_05988 (Serine proteinase stubble-like protein); B4U79_04099 (Chymotrypsinogen B2-like protein); B4U79_04420 (Chymotrypsinogen 2-like protein); B4U79_04852 (Serine protease snake-like protein); B4U79_08083 (Peptidase S1 domain-containing protein); B4U79_06346 (Clotting factor B-like protein); B4U79_11992 (Chymotrypsin 1-like protein); B4U79_18528 (Enteropeptidase-like protein); B4U79_01914 (Trypsin-1-like protein); B4U79_08154 (Trypsin-1-like protein); B4U79_00592 (Plasma kallikrein-like protein); B4U79_10343 (Polyserase-2-like protein); B4U79_08574 (Serine protease snake-like protein); B4U79_07508 (Clotting factor B-like isoform X1); B4U79_03604 (Trypsin-1-like protein); B4U79_15430 (Peptidase S1 domain-containing protein); B4U79_15880 (Serine proteinase stubble-like protein); B4U79_07710 (Peptidase S1 domain-containing protein); B4U79_14689 (Tryptase-like protein); B4U79_13781 (Trypsin-1-like protein) -> Trypsin-like serine protease
B4U79_02554 (Trypsin 3A1-like protein); B4U79_18352 (Trypsin-1-like protein); B4U79_09988 (Trypsin-1-like protein); B4U79_10244 (Peptidase S1 domain-containing protein); B4U79_17844 (Serine proteinase stubble-like protein); B4U79_07923 (Peptidase S1 domain-containing protein); B4U79_05988 (Serine proteinase stubble-like protein); B4U79_04099 (Chymotrypsinogen B2-like protein); B4U79_08083 (Peptidase S1 domain-containing protein); B4U79_11992 (Chymotrypsin 1-like protein); B4U79_01914 (Trypsin-1-like protein); B4U79_08154 (Trypsin-1-like protein); B4U79_10343 (Polyserase-2-like protein); B4U79_07508 (Clotting factor B-like isoform X1); B4U79_03604 (Trypsin-1-like protein); B4U79_15880 (Serine proteinase stubble-like protein); B4U79_07710 (Peptidase S1 domain-containing protein); B4U79_14689 (Tryptase-like protein); B4U79_13781 (Trypsin-1-like protein) -> Serine proteases, trypsin family, histidine active site, and Trypsin-like serine protease
B4U79_02554 (Trypsin 3A1-like protein); B4U79_18352 (Trypsin-1-like protein); B4U79_10244 (Peptidase S1 domain-containing protein); B4U79_17844 (Serine proteinase stubble-like protein); B4U79_07923 (Peptidase S1 domain-containing protein); B4U79_05988 (Serine proteinase stubble-like protein); B4U79_08083 (Peptidase S1 domain-containing protein); B4U79_11992 (Chymotrypsin 1-like protein); B4U79_01914 (Trypsin-1-like protein); B4U79_03604 (Trypsin-1-like protein); B4U79_14689 (Tryptase-like protein); B4U79_13781 (Trypsin-1-like protein) -> Serine proteases, trypsin family, histidine active site, and Serine proteases, trypsin family, serine active site
B4U79_02554 (Trypsin 3A1-like protein); B4U79_10244 (Peptidase S1 domain-containing protein); B4U79_11992 (Chymotrypsin 1-like protein); B4U79_03604 (Trypsin-1-like protein); B4U79_14689 (Tryptase-like protein); B4U79_13781 (Trypsin-1-like protein) -> Mixed, incl. Pancreatic trypsin inhibitor Kunitz domain superfamily, and Trypsin
B4U79_18352 (Trypsin-1-like protein); B4U79_17844 (Serine proteinase stubble-like protein); B4U79_07923 (Peptidase S1 domain-containing protein); B4U79_05988 (Serine proteinase stubble-like protein); B4U79_08083 (Peptidase S1 domain-containing protein); B4U79_01914 (Trypsin-1-like protein) -> Serine proteases, trypsin family, serine active site
B4U79_09988 (Trypsin-1-like protein); B4U79_04099 (Chymotrypsinogen B2-like protein); B4U79_08154 (Trypsin-1-like protein); B4U79_10343 (Polyserase-2-like protein); B4U79_07508 (Clotting factor B-like isoform X1); B4U79_15880 (Serine proteinase stubble-like protein); B4U79_07710 (Peptidase S1 domain-containing protein) -> Peptidase S1A, chymotrypsin family
B4U79_03617 (Trypsin-1-like protein); B4U79_15754 (Serine proteases 1/2-like protein); B4U79_05990 (Peptidase S1 domain-containing protein); B4U79_04419 (Serine-type enodpeptidase-like protein); B4U79_16930 (Serine proteinase stubble-like protein); B4U79_13842 (CUB and LDL domains-containing trypsin-like serine peptidase 1 protein); B4U79_16654 (Polyserase-2-like protein); B4U79_04420 (Chymotrypsinogen 2-like protein); B4U79_04852 (Serine protease snake-like protein); B4U79_06346 (Clotting factor B-like protein); B4U79_18528 (Enteropeptidase-like protein); B4U79_00592 (Plasma kallikrein-like protein); B4U79_08574 (Serine protease snake-like protein); B4U79_15430 (Peptidase S1 domain-containing protein) -> Peptidase S1A, chymotrypsin family, and Trypsin-like serine protease
B4U79_15754 (Serine proteases 1/2-like protein); B4U79_16930 (Serine proteinase stubble-like protein); B4U79_04420 (Chymotrypsinogen 2-like protein); B4U79_04852 (Serine protease snake-like protein); B4U79_18528 (Enteropeptidase-like protein); B4U79_00592 (Plasma kallikrein-like protein); B4U79_08574 (Serine protease snake-like protein); B4U79_15430 (Peptidase S1 domain-containing protein) -> Trypsin-like serine protease
B4U79_03617 (Trypsin-1-like protein); B4U79_05990 (Peptidase S1 domain-containing protein); B4U79_04419 (Serine-type enodpeptidase-like protein); B4U79_13842 (CUB and LDL domains-containing trypsin-like serine peptidase 1 protein); B4U79_16654 (Polyserase-2-like protein); B4U79_06346 (Clotting factor B-like protein) -> Proteinase, regulatory CLIP domain, and Peptidase S1A, chymotrypsin family
B4U79_11487 (Trypsin-7-like protein); B4U79_00591 (Trypsin-7-like protein); B4U79_02389 (Testisin-like protein); B4U79_10923 (Trypsin-3-like protein); B4U79_05650 (Serine protease 7-like protein); B4U79_05193 (Trypsin-like serine protease 3); B4U79_09765 (Clotting factor B-like protein) -> Peptidase S1A, chymotrypsin family
